Chromatin organisation > post-translational histone modification > histone lysine methylation > class-I histone methyltransferase activities > PRC2 histone methylation complex > VRN/FIS/EMF core subcomplexes > component EMF2/VRN2/FIS2
Lactuca sativa, MapMan bin assignment (PLAZA 5.0)

Identifier: 12.3.3.2.1.1.3
Parent bin: Chromatin organisation > post-translational histone modification > histone lysine methylation > class-I histone methyltransferase activities > PRC2 histone methylation complex > VRN/FIS/EMF core subcomplexes

Genes assigned to this bin (2):
- Lsat_1_v5_gn_2_127041
- Lsat_1_v5_gn_8_9821
